EMBL GEMs Aquimarina muelleri DSM 19832: Pentose phosphate pathway
Organism: Aquimarina muelleri DSM 19832
7 reactions and 7 genes.
The model file names no subsystems; reactions are grouped by the subsystem or pathway that their identifiers have in BiGG, VMH, KEGG or MetaCyc, so a group may be only a fragment of its pathway.

- Alpha-D-Ribose 5-phosphate <-> D-Ribulose 5-phosphate in the cytosol. Ribose-5-phosphate isomerase (EC 5.3.1.6), encoded by WP_027414243.1.
- D-Ribulose 5-phosphate <-> D-Xylulose 5-phosphate in the cytosol. Ribulose 5-phosphate 3-epimerase (EC 5.1.3.1), encoded by WP_027411023.1.
- Alpha-D-Ribose 5-phosphate + D-Xylulose 5-phosphate <-> Glyceraldehyde 3-phosphate + Sedoheptulose 7-phosphate in the cytosol. Transketolase (EC 2.2.1.1), encoded by WP_027414105.1 and WP_027414106.1.
- Glyceraldehyde 3-phosphate + Sedoheptulose 7-phosphate <-> D-Erythrose 4-phosphate + D-Fructose 6-phosphate in the cytosol. Transaldolase (EC 2.2.1.2), encoded by WP_027413336.1.
- Sedoheptulose 1,7-bisphosphate <-> Dihydroxyacetone phosphate + D-Erythrose 4-phosphate in the cytosol. Sedoheptulose 1,7-bisphosphate D-glyceraldehyde-3-phosphate-lyase (EC 4.1.2.13), encoded by WP_027411027.1.
- D-Erythrose 4-phosphate + D-Xylulose 5-phosphate <-> D-Fructose 6-phosphate + Glyceraldehyde 3-phosphate in the cytosol. Transketolase (EC 2.2.1.1), encoded by WP_027414105.1 and WP_027414106.1.
- ATP + Sedoheptulose 7-phosphate -> ADP + H+ + Sedoheptulose 1,7-bisphosphate in the cytosol. Phosphofructokinase (s7p) (EC 2.7.1.11), encoded by WP_027413210.1.